Predicted complex ANGEL2-NAA40
Organism: Homo sapiens
Complex Portal accession: CPX-19752

Components:
- ANGEL2 (RNA 2',3'-cyclic phosphatase ANGEL2, UniProt Q5VTE6)
- NAA40 (N-alpha-acetyltransferase 40, UniProt Q86UY6)

hu.MAP: huMAP3_02756.1
Evidence: machine learning method evidence used in automatic assertion (ECO:0008004)